4-amino-4-deoxy-beta-L-arabinose-lipid A biosynthesis in Pseudomonas kielensis

Class: Lipopolysaccharide metabolism. Proteins placed by automatic annotation (unreviewed entries).

Other members. Genes: arnT (H7995_02750, A0A7X1GB22)
